Glycogen biosynthesis in Glomus cerebriforme

Class: Glycan biosynthesis. Proteins placed by automatic annotation (unreviewed entries).

Member: glycogen(starch) synthase (EC 2.4.1.11). Genes: C1645_793162 (A0A397S740), C1645_773068 (A0A397SST5)
  [(1->4)-alpha-D-glucosyl](n) + UDP-alpha-D-glucose = [(1->4)-alpha-D-glucosyl](n+1) + UDP + H(+) [RHEA:18549]
Other members. Genes: C1645_697899 (A0A397SMT4)
